Organism: Tunicatimonas pelagia NBRC 107804, genome GCF_030506325.1 (Bacteroidota); 3 of 4 orthologous groups of one pathway present.

- ProB, Glutamate 5-kinase (COG0263; EC 2.7.2.11): P0M28_RS17865 (WP_302203970.1, 357 aa)
- ProA, Gamma-glutamyl phosphate reductase (COG0014; EC 1.2.1.41): P0M28_RS03355 (WP_302208070.1, 419 aa)
- ProC, Pyrroline-5-carboxylate reductase (COG0345; EC 1.5.1.2): P0M28_RS27555 (WP_302206721.1, 267 aa)
Not found in this genome: OCDMu (COG2423)

Pathway or system: Proline biosynthesis.
